1-deoxy-D-xylulose 5-phosphate biosynthesis in Rahnella aquatilis CIP 78.65 = ATCC 33071

Class: Metabolic intermediate biosynthesis. Proteins placed by automatic annotation (unreviewed entries).

Sub-pathway: 1-deoxy-D-xylulose 5-phosphate from D-glyceraldehyde 3-phosphate and pyruvate
Step 1 of 1: 1-deoxy-D-xylulose-5-phosphate synthase (EC 2.2.1.7). Genes: dxs (Rahaq2_3450, H2IZK6)
  D-glyceraldehyde 3-phosphate + pyruvate + H(+) = 1-deoxy-D-xylulose 5-phosphate + CO2 [RHEA:12605]
